One subsystem of KBase model GCF_000013865.1, a genome-scale metabolic model of Polaromonas sp. JS666: 6 reactions and 11 genes.
The model file names no subsystems; reactions are grouped by the subsystem or pathway that their identifiers have in BiGG, VMH, KEGG or MetaCyc, so a group may be only a fragment of its pathway.

- O2 + Catechol -> 2 H+ + cis,cis-Muconate in the cytosol. Catechol:oxygen 1,2-oxidoreductase(decyclizing) (EC 1.13.11.1), encoded by BPRO_RS09080.
- O2 + Protocatechuate -> 2 H+ + 3-Carboxy-cis,cis-muconate in the cytosol. Protocatechuate:oxygen 3,4-oxidoreductase (decyclizing) (EC 1.13.11.3), encoded by BPRO_RS03085 or BPRO_RS03080.
- 4-Carboxymuconolactone <-> H+ + 3-Carboxy-cis,cis-muconate in the cytosol. 2-Carboxy-2,5-dihydro-5-oxofuran-2-acetate lyase (decyclizing) (EC 5.5.1.2), encoded by BPRO_RS22795.
- H+ + 4-Carboxymuconolactone -> CO2 + 3-oxoadipate-enol-lactone in the cytosol. 4-Carboxymuconolactone carboxy-lyase (EC 4.1.1.44), encoded by BPRO_RS09240 and BPRO_RS09450.
- H2O + 3-oxoadipate-enol-lactone -> H+ + 3-Oxoadipate in the cytosol. 4-Carboxymethylbut-3-en-4-olide enol-lactonohydrolase (EC 3.1.1.24), encoded by BPRO_RS18510 and BPRO_RS09245.
- 2-Hydroxymuconate -> 4-Oxalocrotonate in the cytosol. 4-oxalocrotonate tautomerase (EC 5.3.2.-, 5.3.2.6), encoded by BPRO_RS02520 and BPRO_RS17065 and BPRO_RS22670.

Subsystem: Benzoate degradation